Organism: Wujia chipingensis NSJ-4, genome GCF_014337155.1 (Clostridia); 5 of 8 orthologous groups of one pathway present.

- PdxB, 4-phosphoerythronate dehydrogenase (COG1052; EC 1.1.1.290): H9Q76_RS09205 (WP_249320987.1, 329 aa)
  4-phospho-D-erythronate + NAD(+) = (R)-3-hydroxy-2-oxo-4-phosphooxybutanoate + NADH + H(+)
- dxs, Deoxyxylulose-5-phosphate synthase (COG1154; EC 2.2.1.7): H9Q76_RS04555 (WP_118373862.1, 625 aa), H9Q76_RS06675 (WP_249321865.1, 584 aa)
  D-glyceraldehyde 3-phosphate + pyruvate + H(+) = 1-deoxy-D-xylulose 5-phosphate + CO2
- pdxK, Pyridoxal/pyridoxine/pyridoxamine kinase (COG2240; EC 2.7.1.35): H9Q76_RS05375 (WP_249321795.1, 278 aa), H9Q76_RS09400 (WP_117781438.1, 274 aa)
  pyridoxal + ATP = pyridoxal 5'-phosphate + ADP + H(+)
- SNZ1, Pyridoxal 5'-phosphate synthase subunit PdxS (COG0214; EC 4.3.3.6): H9Q76_RS10205 (WP_021986400.1, 291 aa)
  aldehydo-D-ribose 5-phosphate + D-glyceraldehyde 3-phosphate + L-glutamine = pyridoxal 5'-phosphate + L-glutamate + phosphate + 3 H2O + H(+)
- SNZ2, Pyridoxal 5'-phosphate synthase subunit PdxT (glutamine amidotransferase) (COG0311; EC 4.3.3.6): H9Q76_RS10200 (WP_249321053.1, 189 aa)
  aldehydo-D-ribose 5-phosphate + D-glyceraldehyde 3-phosphate + L-glutamine = pyridoxal 5'-phosphate + L-glutamate + phosphate + 3 H2O + H(+)
Not found in this genome: pdxA (COG1995), pdxJ (COG0854), pdxH (COG0259)

Pathway or system: Pyridoxal phosphate biosynthesis.
